# External stimuli response > pathogen > effector-triggered immunity (ETI) network > regulatory protein (NDR1)

Organism: Lupinus albus
Source: MapMan bin assignment (PLAZA 5.0)

Genes assigned to this bin (1):
- Lalb_Chr14g0366161

Identifier: 26.9.2.3
Parent bin: External stimuli response > pathogen > effector-triggered immunity (ETI) network
